Glutathione biosynthesis in Maritimibacter fusiformis

Class: Sulfur metabolism. Proteins placed by automatic annotation (unreviewed entries).

Sub-pathway: glutathione from L-cysteine and L-glutamate
Step 2 of 2: glutathione synthase (EC 6.3.2.3). Genes: gshB (FVF75_05980, A0A5D0RNS6)
  gamma-L-glutamyl-L-cysteine + glycine + ATP = glutathione + ADP + phosphate + H(+) [RHEA:13557]
